Biotin metabolism - Corynebacterium incognitum
KEGG pathway cik00780
Organism: Corynebacterium incognitum (Prokaryotes > Bacteria > Actinomycetota > Corynebacterium)
Projected from a reference pathway through KEGG orthologs, so not all of it need apply to this organism.
Only part of this genome's gene assignments is listed here.
Class: Metabolism > Metabolism of cofactors and vitamins

Biotin (vitamin H or vitamin B7) is the essential cofactor of biotin-dependent carboxylases, such as pyruvate carboxylase and acetyl-CoA carboxylase. Mammals cannot synthesize biotin, while in bacteria, fungi, and plants it is synthesized from pimelate thioester through different pathways. In E. coli and many organisms, pimelate thioester is derived from malonyl-ACP. The pathway starts with the methylation to malonyl-ACP methyl ester, followed by the fatty acid chain elongation cycle to form pimeloyl-ACP methyl ester, which is then demethylated to form pimeloyl-ACP. Pimeloyl-ACP is converted to biotin through the final four steps in the biotin bicyclic ring assembly, which are conserved among biotin-producing organisms. In B. subtilis, biotin is derived from pimeloyl-ACP formed by oxidative cleavage of long-chain acyl-ACPs. Some bacteria synthesize biotin from pimeloyl-CoA derived from pimelate. Biotin is covalently attached to biotin-dependent carboxylase by biotin protein ligase, also known as holocarboxylase synthase in mammals, to form an active holocarboxylase. After degradation of the biotinylated carboxylase into biocytin, it is further degraded by biotinidase to release free biotin, which is recycled in holocarboxylase synthesis. Biotin is catabolized by beta-oxidation of the valeric acid side chain or oxidation of sulfur in the heterocyclic ring.

Biotin biosynthesis, BioW pathway, pimelate => pimeloyl-CoA => biotin (module M00577, complete in this genome):
1. Pimelate => Pimeloyl-CoA. ATP + Pimelate + CoA <=> AMP + Diphosphate + Pimeloyl-CoA (R03209, EC 6.2.1.14). Catalysed by 6-carboxyhexanoate--CoA ligase: H0194_06345.
2. Pimeloyl-CoA => 8-Amino-7-oxononanoate. Reaction R03210.
3. 8-Amino-7-oxononanoate => 7,8-Diaminononanoate. Reaction R03231.
4. 7,8-Diaminononanoate => Dethiobiotin. ATP + 7,8-Diaminononanoate + CO2 <=> ADP + Orthophosphate + Dethiobiotin (R03182, EC 6.3.3.3). Catalysed by dethiobiotin synthetase: bioD (H0194_01140).
5. Dethiobiotin => Biotin. Dethiobiotin + Sulfur donor + 2 S-Adenosyl-L-methionine + 2 e- + 2 H+ <=> Biotin + 2 L-Methionine + 2 5'-Deoxyadenosine (R01078, EC 2.8.1.6). Catalysed by biotin synthase: bioB (H0194_09655).

Further reactions:
  8-Amino-7-(carboxyamino)nonanoate => Dethiobiotin. 8-Amino-7-(carboxyamino)nonanoate + ATP <=> Dethiobiotin + ADP + Orthophosphate (R12934, EC 6.3.3.3). Catalysed by dethiobiotin synthetase: bioD.

Modules complete in this genome:
  Biotin biosynthesis, pimeloyl-ACP/CoA => biotin (M00123)
  Biotin biosynthesis, BioW pathway, pimelate => pimeloyl-CoA => biotin (M00577)
